EMBL GEMs Virgibacillus siamensis Marseille P2607: Folate Metabolism
Organism: Virgibacillus siamensis Marseille P2607
9 reactions and 9 genes.
The model file names no subsystems; reactions are grouped by the subsystem or pathway that their identifiers have in BiGG, VMH, KEGG or MetaCyc, so a group may be only a fragment of its pathway.

1. Alkaline phosphatase  Dihydroneopterin (AKP1), EC 3.1.3.1
   2-Amino-4-hydroxy-6-(erythro-1,2,3-trihydroxypropyl)dihydropteridine triphosphate + 3 H2O => Dihydroneopterin + 2 H+ + 3 Phosphate  (cytosol)
   Genes: WP_077324508.1

2. Dihydrofolate reductase (DHFOR2)
   7,8-Dihydrofolate + NADP+ <=> NADPH + Folate  (cytosol)
   Genes: WP_077326592.1

3. Formate-tetrahydrofolate ligase (FTHFLi), EC 6.3.4.3
   ATP + Formate + 5,6,7,8-Tetrahydrofolate => 10-Formyltetrahydrofolate + ADP + Phosphate  (cytosol)
   Genes: WP_077326600.1

4. Methenyltetrahydrofolate cyclohydrolase (MTHFC), EC 3.5.4.9
   H2O + 5,10-Methenyltetrahydrofolate <=> 10-Formyltetrahydrofolate + H+  (cytosol)
   Genes: WP_077326600.1 or WP_077326891.1

5. Glycolaldehyde dehydrogenase (GCALDD), EC 1.2.1.21
   Glycolaldehyde + H2O + NAD+ => Glycolate + 2 H+ + NADH  (cytosol)
   Genes: WP_077324613.1 or WP_077329145.1

6. 2-amino-4-hydroxy-6-hydroxymethyldihydropteridine diphosphokinase (HPPK)
   ATP + 2 Amino 4 hydroxy 6 hydroxymethyl 7 8 dihydropteridine => AMP + H+ + 2 Amino 4 hydroxy 6 hydroxymethyl 7 8 dihydropteridine diphosphate  (cytosol)
   Genes: WP_077329995.1

7. Dihydropteroate synthase (FOLD3), EC 2.5.1.15
   4-Aminobenzoate + 2 Amino 4 hydroxy 6 hydroxymethyl 7 8 dihydropteridine diphosphate => Dihydropteroate + Diphosphate  (cytosol)
   Genes: WP_077329991.1

8. Methylenetetrahydrofolate dehydrogenase (NADP) (MTHFD), EC 1.5.1.5
   5,10-Methylenetetrahydrofolate + NADP+ <=> 5,10-Methenyltetrahydrofolate + NADPH  (cytosol)
   Genes: WP_077326891.1

9. 5 10 methylenetetrahydrofolatereductase  NADPH (MTHFR3), EC 1.5.1.20
   2 H+ + 5,10-Methylenetetrahydrofolate + NADPH => 5-Methyltetrahydrofolate + NADP+  (cytosol)
   Genes: WP_077324643.1

Genes: WP_077324508.1, WP_077326592.1, WP_077329991.1, WP_077326600.1, WP_077324613.1, WP_077329145.1, WP_077329995.1, WP_077326891.1, WP_077324643.1